Arginine and proline metabolism in Persicobacter sp. JZB09
Subsystem of KBase model GCF_001308105.1, a genome-scale metabolic model of Persicobacter sp. JZB09. It holds 18 reactions and 17 genes.
The model file names no subsystems; reactions are grouped by the subsystem or pathway that their identifiers have in BiGG, VMH, KEGG or MetaCyc, so a group may be only a fragment of its pathway.

1. L-Arginine iminohydrolase, EC 3.5.3.6
   H2O + L-Arginine → NH3 + Citrulline  (cytosol)
   Genes: AO081_RS04650

2. N2-Acetyl-L-ornithine:2-oxoglutarate aminotransferase, EC 2.6.1.11
   2-Oxoglutarate + N-Acetylornithine ⇌ L-Glutamate + 2-Acetamido-5-oxopentanoate  (cytosol)
   Genes: AO081_RS23915

3. ATP:L-glutamate 5-phosphotransferase, EC 2.7.2.11
   ATP + L-Glutamate ⇌ ADP + L-Glutamyl 5-phosphate  (cytosol)
   Genes: AO081_RS27945

4. L-glutamate-5-semialdehyde:NADP+ 5-oxidoreductase (phosphorylating), EC 1.2.1.41
   NADPH + H+ + L-Glutamyl 5-phosphate → NADP + Phosphate + L-Glutamate5-semialdehyde  (cytosol)
   Genes: AO081_RS27950

5. L-glutamate 5-semialdehyde dehydratase (spontaneous)
   L-Glutamate5-semialdehyde → H2O + H+ + 1-Pyrroline-5-carboxylate  (cytosol)

6. L-Proline:NADP+ 5-oxidoreductase, EC 1.5.1.2
   NADP + L-Proline ⇌ NADPH + 2 H+ + 1-Pyrroline-5-carboxylate  (cytosol)
   Genes: AO081_RS14610

7. L-Proline:NAD+ 5-oxidoreductase, EC 1.5.1.2
   NAD + L-Proline ⇌ NADH + 2 H+ + 1-Pyrroline-5-carboxylate  (cytosol)
   Genes: AO081_RS14610

8. L-Ornithine:2-oxo-acid aminotransferase, EC 2.6.1.13
   2-Oxoglutarate + Ornithine ⇌ L-Glutamate + L-Glutamate5-semialdehyde  (cytosol)
   Genes: AO081_RS05250

9. L-Glutamate 5-semialdehyde:NAD+ oxidoreductase, EC 1.2.1.88, 1.5.1.12
   H2O + NAD + L-Glutamate5-semialdehyde → NADH + L-Glutamate + 2 H+  (cytosol)
   Genes: AO081_RS05850

10. 4-Guanidinobutanamide amidohydrolase, EC 3.5.1.4
   H2O + 4-Guanidinobutanamide → NH3 + 4-Guanidinobutanoate  (cytosol)
   Genes: AO081_RS14210

11. L-arginine carboxy-lyase (agmatine-forming), EC 4.1.1.19
   L-Arginine + H+ → CO2 + Agmatine  (cytosol)
   Genes: AO081_RS25300

12. Agmatine amidinohydrolase, EC 3.5.3.11
   H2O + Agmatine → Urea + Putrescine  (cytosol)
   Genes: AO081_RS25330

13. ATP:N-acetyl-L-glutamate 5-phosphotransferase, EC 2.7.2.8
   ATP + N-Acetyl-L-glutamate ⇌ ADP + n-acetylglutamyl-phosphate  (cytosol)
   Genes: AO081_RS23925

14. N-acetyl-L-glutamate-5-semialdehyde:NADP+ 5-oxidoreductase (phosphrylating), EC 1.2.1.38
   NADPH + H+ + n-acetylglutamyl-phosphate → NADP + Phosphate + 2-Acetamido-5-oxopentanoate  (cytosol)
   Genes: AO081_RS23910

15. N2-Acetyl-L-ornithine amidohydrolase, EC 3.5.1.14, 3.5.1.16
   H2O + N-Acetylornithine ⇌ Acetate + Ornithine  (cytosol)
   Genes: AO081_RS23930

16. Carbamoyl-phosphate:L-ornithine carbamoyltransferase, EC 2.1.3.3
   Ornithine + Carbamoylphosphate → Phosphate + H+ + Citrulline  (cytosol)
   Genes: AO081_RS23920

17. 4-Aminobutyraldehyde:NAD+ oxidoreductase, EC 1.2.1.3
   H2O + NADP + 4-Aminobutanal → NADPH + 2 H+ + GABA  (cytosol)
   Genes: AO081_RS26820 and AO081_RS05130 and AO081_RS09695

18. 4-aminobutanal:NAD+ 1-oxidoreductase, EC 1.2.1.-, 1.2.1.19, 1.2.1.3
   H2O + NAD + 4-Aminobutanal → NADH + 2 H+ + GABA  (cytosol)
   Genes: AO081_RS26820 and AO081_RS05130 and AO081_RS09695